DNA replication - Pseudomonas lalucatii
KEGG pathway plau03030
Organism: Pseudomonas lalucatii (Prokaryotes > Bacteria > other Gammaproteobacteria > Pseudomonas)
Genes are placed on KEGG's reference pathway by orthology. The organism may not use every step.
Only part of this genome's gene assignments is listed here.
Class: Genetic Information Processing > Replication and repair

[Genes]
  I0D68_11800: DNA primase [K02316; EC 2.7.7.101]
  I0D68_14770: DNA polymerase III subunit chi [K02339; EC 2.7.7.7]
  I0D68_12695: DNA polymerase III subunit delta [K02340; EC 2.7.7.7]
  I0D68_05585: DNA polymerase III subunit epsilon [K02342; EC 2.7.7.7]
  I0D68_09335: 3'-5' exonuclease [K02342; EC 2.7.7.7]
  I0D68_11525: 3'-5' exonuclease [K02342; EC 2.7.7.7]
  I0D68_12870: 3'-5' exonuclease [K02342; EC 2.7.7.7]
  dnaQ (I0D68_19365): (GenBank) DNA polymerase III subunit epsilon [K02342; EC 2.7.7.7]
